RNA polymerase - Corynebacterium zhongnanshanii
KEGG pathway czo03020
Organism: Corynebacterium zhongnanshanii (Prokaryotes > Bacteria > Actinomycetota > Corynebacterium)
Projected from a reference pathway through KEGG orthologs, so not all of it need apply to this organism.
Class: Genetic Information Processing > Transcription

## Genes
- IAU67_08265: DNA-directed RNA polymerase subunit beta [K03043; EC 2.7.7.6]
- IAU67_08260: DNA-directed RNA polymerase subunit beta' [K03046; EC 2.7.7.6]
- IAU67_07965: DNA-directed RNA polymerase subunit alpha [K03040; EC 2.7.7.6]
- IAU67_04635: DNA-directed RNA polymerase subunit omega [K03060; EC 2.7.7.6]
